(S)-allantoin degradation in Rhodococcus erythropolis PR4

Class: Nitrogen metabolism. Proteins placed by automatic annotation (unreviewed entries).

Sub-pathway: (S)-ureidoglycolate from allantoate (aminidohydrolase route)
Step 1 of 1: allantoicase (EC 3.5.3.4). Genes: alc (RER_47590, C0ZNX1)
  allantoate + H2O = (S)-ureidoglycolate + urea [RHEA:11016]
